Corynebacterium-Pseudopelargi (paromita98/RECONSTRUCTION-OF-GENOME-SCALE-METABOLIC-MODEL): orthanilate degradation
Organism: Corynebacterium pseudopelargi
4 reactions.

1. 4-Oxalocrotonate carboxy-lyase (rxn01894_c0), EC 4.1.1.77
   H+ + 4-Oxalocrotonate → CO2 + Oxopent-4-enoate  (cytosol)
   KEGG R02602; MetaNetX MNXR95044

2. 2-Oxo-5-methyl-cis-muconate carboxy-lyase (rxn03675_c0), EC 4.1.1.77
   H+ + 2-Oxo-5-methyl-cis-muconate → CO2 + 2-Hydroxy-cis-hex-2,4-dienoate  (cytosol)
   MetaNetX MNXR95045

3. 4-oxalocrotonate tautomerase (rxn24985_c0), EC 5.3.2.6
   2-Hydroxymuconate → (2Z)-5-oxohex-2-enedioate  (cytosol)

4. 4-oxalocrotonate carboxy-lyase (rxn18926_c0), EC 4.1.1.77
   H+ + (2Z)-5-oxohex-2-enedioate → CO2 + 2-keto-4-pentenoate  (cytosol)